# Inositol phosphate metabolism - Rossellomorea vietnamensis
KEGG pathway bvq00562
Organism: Rossellomorea vietnamensis (Prokaryotes > Bacteria > Bacilli > Rossellomorea)
Projected from a reference pathway through KEGG orthologs, so not all of it need apply to this organism.
Class: Metabolism > Carbohydrate metabolism

Reactions
1D-myo-Inositol 3-phosphate => myo-Inositol. 1D-myo-Inositol 3-phosphate + H2O <=> myo-Inositol + Orthophosphate (R01187, EC 3.1.3.25). Catalysed by myo-inositol-1(or 4)-monophosphatase: FHE72_09060.
Inositol 1-phosphate => myo-Inositol. Inositol 1-phosphate + H2O <=> myo-Inositol + Orthophosphate (R01185, EC 3.1.3.25). Catalysed by myo-inositol-1(or 4)-monophosphatase: FHE72_09060.
3-Oxopropanoate => Acetyl-CoA. 3-Oxopropanoate + CoA + NAD+ <=> Acetyl-CoA + CO2 + NADH + H+ (R00705, EC 1.2.1.18, 1.2.1.27). Catalysed by malonate-semialdehyde dehydrogenase (acetylating) / methylmalonate-semialdehyde dehydrogenase: mmsA (FHE72_10395).
3-Oxopropanoate => Acetyl-CoA. 3-Oxopropanoate + CoA + NADP+ <=> Acetyl-CoA + CO2 + NADPH + H+ (R00706, EC 1.2.1.18). Catalysed by malonate-semialdehyde dehydrogenase (acetylating) / methylmalonate-semialdehyde dehydrogenase: mmsA.
Glycerone phosphate => D-Glyceraldehyde 3-phosphate. D-Glyceraldehyde 3-phosphate <=> Glycerone phosphate (R01015, EC 5.3.1.1). Catalysed by triosephosphate isomerase (TIM): FHE72_20335.
myo-Inositol 4-phosphate => myo-Inositol. myo-Inositol 4-phosphate + H2O <=> myo-Inositol + Orthophosphate (R01186, EC 3.1.3.25). Catalysed by myo-inositol-1(or 4)-monophosphatase: FHE72_09060.
D-Glucose 6-phosphate <=> 1D-myo-Inositol 3-phosphate (R07324, EC 5.5.1.4). Catalysed by myo-inositol-1-phosphate synthase: FHE72_01150.
scyllo-Inositol <=> 2,4,6/3,5-Pentahydroxycyclohexanone. scyllo-Inositol + NADP+ <=> 2,4,6/3,5-Pentahydroxycyclohexanone + NADPH + H+ (R09954, EC 1.1.1.-). Catalysed by scyllo-inositol 2-dehydrogenase (NADP+): FHE72_07025.
